Ubiquinone and other terpenoid-quinone biosynthesis in Babesia bovis T2Bo
Subsystem of Path2Models BMID000000140622, a genome-scale metabolic model of Babesia bovis T2Bo. It holds 3 reactions and 2 genes.
The model assigns no subsystems; reactions are grouped by the KEGG pathway of their KEGG reaction, so a group may be only a fragment of its pathway. Arrows are two-way because the pipeline did not curate directions.

1. L-tyrosine:2-oxoglutarate aminotransferase, EC 2.6.1.1, 2.6.1.5, 2.6.1.57, 2.6.1.9
   2-oxoglutarate + L-tyrosine zwitterion <-> 3-(4-hydroxyphenyl)pyruvate + L-glutamate  (intracellular)
   Genes: BBOV_III010960
   KEGG R00734

2. R08774, EC 2.1.1.201
   S-adenosyl-L-homocysteine + 2-Polyprenyl-3-methyl-6-methoxy-1,4-benzoquinone <-> S-adenosyl-L-methionine + 2-Polyprenyl-6-methoxy-1,4-benzoquinone  (intracellular)
   Genes: BBOV_III009020
   KEGG R08774

3. R04983, EC 2.1.1.201
   H(+) + S-adenosyl-L-homocysteine + 2-Hexaprenyl-3-methyl-6-methoxy-1,4-benzoquinone <-> S-adenosyl-L-methionine + 2-hexaprenyl-6-methoxy-1,4-benzoquinone  (intracellular)
   Genes: BBOV_III009020
   KEGG R04983

Genes: BBOV_III010960, BBOV_III009020